One subsystem of EMBL GEMs Streptococcus porci DSM 23759, a genome-scale metabolic model of Streptococcus porci DSM 23759: 87 reactions and 41 genes.
The model file names no subsystems; reactions are grouped by the subsystem or pathway that their identifiers have in BiGG, VMH, KEGG or MetaCyc, so a group may be only a fragment of its pathway.

- 2',3'-Cyclic UMP + H2O -> 3'-UMP + H+ in the periplasm. 2',3'-cyclic-nucleotide phosphodiesterase (UMP) (periplasm) (EC 3.1.4.16), encoded by WP_027973064.1.
- 3'-UMP + H2O -> Phosphate + Uridine in the periplasm. 3'-nucleotidase (UMP) (periplasm) (EC 3.1.3.6), encoded by WP_027973064.1.
- 2',3'-Cyclic CMP + H2O -> 3'-cmp + H+ in the periplasm. 2',3'-cyclic-nucleotide phosphodiesterase (CMP) (periplasm) (EC 3.1.4.16), encoded by WP_027973064.1.
- 3'-cmp + H2O -> Cytidine + Phosphate in the periplasm. 3'-nucleotidase (CMP) (periplasm) (EC 3.1.3.6), encoded by WP_027973064.1.
- 2',3'-Cyclic AMP + H2O -> 3'-AMP + H+ in the periplasm. 2',3'-cyclic-nucleotide phosphodiesterase (AMP) (periplasm) (EC 3.1.4.16), encoded by WP_027973064.1.
- 3'-AMP + H2O -> Adenosine + Phosphate in the periplasm. 3'-nucleotidase (AMP) (periplasm) (EC 3.1.3.6), encoded by WP_027973064.1.
- 2',3'-Cyclic GMP + H2O -> 3'-GMP + H+ in the periplasm. 2',3'-cyclic-nucleotide phosphodiesterase (GMP) (periplasm) (EC 3.1.4.16), encoded by WP_027973064.1.
- 3'-GMP + H2O -> Guanosine + Phosphate in the periplasm. 3'-nucleotidase (GMP) (periplasm) (EC 3.1.3.6), encoded by WP_027973064.1.
- AMP + ATP <-> 2 ADP in the cytosol. Adenylate kinase (EC 2.7.4.3), encoded by WP_027974095.1.
- ATP + H+ + H2O -> ITP + Ammonium in the cytosol. ATP amine hydrolysis (spontaneous) (EC 3.5.4.18), spontaneous (no gene).
- H2O + ITP -> H+ + IDP + Phosphate in the cytosol. Nucleoside-triphosphatase (ITP) (EC 3.6.1.5), encoded by WP_027973137.1.
- H2O + ITP -> H+ + IMP + Diphosphate in the cytosol. Nucleoside triphosphate pyrophosphorylase (itp) (EC 3.6.1.8), encoded by WP_027974493.1.
- Cytosine + H+ + H2O -> Ammonium + Uracil in the cytosol. Cytosine deaminase (EC 3.5.4.1), encoded by WP_027974298.1.
- Deoxyuridine + Phosphate <-> 2-Deoxy-D-ribose 1-phosphate + Uracil in the cytosol. Deoxyuridine phosphorylase (EC 2.4.2.4), encoded by WP_027972966.1 or WP_027974517.1 or WP_027974518.1.
- Deoxyadenosine + Phosphate <-> 2-Deoxy-D-ribose 1-phosphate + Adenine in the cytosol. Purine-nucleoside phosphorylase (Deoxyadenosine) (EC 2.4.2.1), encoded by WP_027974517.1 or WP_027974518.1.
- Deoxyguanosine + Phosphate <-> 2-Deoxy-D-ribose 1-phosphate + Guanine in the cytosol. Purine-nucleoside phosphorylase (Deoxyguanosine) (EC 2.4.2.4), encoded by WP_027974517.1 or WP_027974518.1.
- Deoxyinosine + Phosphate <-> 2-Deoxy-D-ribose 1-phosphate + Hypoxanthine in the cytosol. Purine-nucleoside phosphorylase (Deoxyinosine) (EC 2.4.2.4), encoded by WP_027974517.1 or WP_027974518.1.
- Phosphate + Thymidine <-> 2-Deoxy-D-ribose 1-phosphate + Thymine in the cytosol. Thymidine phosphorylase (EC 2.4.2.4), encoded by WP_027972966.1.
- Hypoxanthine + 5-Phospho-alpha-D-ribose 1-diphosphate -> IMP + Diphosphate in the cytosol. Hypoxanthine phosphoribosyltransferase (Hypoxanthine) (EC 2.4.2.8), encoded by WP_027973637.1.
- Inosine + Phosphate <-> Hypoxanthine + Alpha-D-Ribose 1-phosphate in the cytosol. Purine-nucleoside phosphorylase (Inosine) (EC 2.4.2.15), encoded by WP_027974517.1 or WP_027974518.1.
- Adenosine + Phosphate <-> Adenine + Alpha-D-Ribose 1-phosphate in the cytosol. Purine-nucleoside phosphorylase (Adenosine) (EC 2.4.2.1), encoded by WP_027974517.1 or WP_027974518.1.
- Adenine + 5-Phospho-alpha-D-ribose 1-diphosphate -> AMP + Diphosphate in the cytosol. Adenine phosphoribosyltransferase (EC 2.4.2.8), encoded by WP_002294507.1 or WP_027973142.1 or WP_027973287.1.
- Guanosine + Phosphate <-> Guanine + Alpha-D-Ribose 1-phosphate in the cytosol. Purine-nucleoside phosphorylase (Guanosine) (EC 2.4.2.15), encoded by WP_027974517.1 or WP_027974518.1.
- Guanine + 5-Phospho-alpha-D-ribose 1-diphosphate -> GMP + Diphosphate in the cytosol. Guanine phosphoribosyltransferase (EC 2.4.2.8), encoded by WP_002294507.1 or WP_027973142.1 or WP_027973287.1 or WP_027973637.1.
- ATP + GMP <-> ADP + GDP in the cytosol. Guanylate kinase (GMP:ATP) (EC 2.7.4.8), encoded by WP_027973497.1.
- GMP + H2O -> Guanosine + Phosphate in the cytosol. 5'-nucleotidase (GMP) (EC 3.1.3.5), encoded by WP_027973064.1.
- Phosphate + Xanthosine <-> Alpha-D-Ribose 1-phosphate + Xanthine in the cytosol. Purine-nucleoside phosphorylase (Xanthosine) (EC 2.4.2.1), encoded by WP_027974517.1 or WP_027974518.1.
- Phosphate + Uridine <-> Alpha-D-Ribose 1-phosphate + Uracil in the cytosol. Pyrimidine-nucleoside phosphorylase (uracil) (EC 2.4.2.3), encoded by WP_027972966.1 or WP_027973714.1.
- 5-Phospho-alpha-D-ribose 1-diphosphate + Uracil -> Diphosphate + UMP in the cytosol. Uracil phosphoribosyltransferase (EC 2.4.2.9), encoded by WP_027972900.1 or WP_027974806.1.
- H2O + UMP -> Phosphate + Uridine in the cytosol. 5'-nucleotidase (UMP) (EC 3.1.3.5), encoded by WP_027973064.1 or WP_027973304.1 or WP_027974577.1.
- ATP + Uridine -> ADP + H+ + UMP in the cytosol. Uridine kinase  ATPUridine (EC 2.7.1.48), encoded by WP_027974543.1.
- ATP + UMP <-> ADP + UDP in the cytosol. UMP kinase (EC 2.7.4.4), encoded by WP_027973477.1 or WP_027974442.1.
- GTP + Uridine -> GDP + H+ + UMP in the cytosol. Uridine kinase (GTP:Uridine) (EC 2.7.1.48), encoded by WP_027974543.1.
- 5-Phospho-alpha-D-ribose 1-diphosphate + Xanthine -> Diphosphate + Xanthosine 5'-phosphate in the cytosol. Xanthine phosphoribosyltransferase (EC 2.4.2.8), encoded by WP_027974115.1.
- H2O + Xanthosine 5'-phosphate -> Phosphate + Xanthosine in the cytosol. 5'-nucleotidase (XMP) (EC 3.1.3.5), encoded by WP_027973064.1.
- ATP + CMP <-> ADP + CDP in the cytosol. Cytidylate kinase (CMP) (EC 2.7.4.25), encoded by WP_027974442.1.
- ATP + CDP <-> ADP + CTP in the cytosol. Nucleoside-diphosphate kinase (ATP:CDP) (EC 2.7.4.6), encoded by WP_027973854.1.
- CTP + H2O -> CDP + H+ + Phosphate in the cytosol. Nucleoside-triphosphatase (CTP) (EC 3.6.1.5), encoded by WP_027973137.1.
- CDP + Reduced thioredoxin -> DCDP + H2O + Oxidized thioredoxin in the cytosol. Ribonucleoside-diphosphate reductase (CDP) (EC 1.17.4.1), encoded by WP_027974312.1 or (WP_027974568.1 and WP_037618950.1).
- ATP + DCMP <-> ADP + DCDP in the cytosol. Cytidylate kinase (dCMP) (EC 2.7.4.25), encoded by WP_027974442.1.
- ATP + DCDP <-> ADP + DCTP in the cytosol. Nucleoside-diphosphate kinase (ATP:dCDP) (EC 2.7.4.6), encoded by WP_027973854.1.
- DCTP + H2O -> DCMP + H+ + Diphosphate in the cytosol. Nucleoside triphosphate pyrophosphorylase (dctp) (EC 3.6.1.65), encoded by WP_027973207.1.
- DCMP + H2O -> Deoxycytidine + Phosphate in the cytosol. 5'-nucleotidase (dCMP) (EC 3.1.3.89), encoded by WP_027973064.1 or WP_037618115.1.
- Deoxycytidine + H+ + H2O -> Deoxyuridine + Ammonium in the cytosol. Deoxycytidine deaminase (EC 3.5.4.5), encoded by WP_083959896.1.
- ATP + Deoxyuridine -> ADP + DUMP + H+ in the cytosol. Deoxyuridine kinase (ATP:Deoxyuridine) (EC 2.7.1.21), encoded by WP_027972930.1.
- DUMP + H2O -> Deoxyuridine + Phosphate in the cytosol. 5'-nucleotidase (dUMP) (EC 3.1.3.89), encoded by WP_027973064.1 or WP_027973304.1 or WP_027974577.1 or WP_037618115.1.
- DUMP + 5,10-Methylenetetrahydrofolate -> 7,8-Dihydrofolate + DTMP in the cytosol. Thymidylate synthase (EC 2.1.1.45), encoded by WP_027974448.1.
- ATP + DTMP <-> ADP + DTDP in the cytosol. DTMP kinase (EC 2.7.4.9), encoded by WP_027974434.1.
- ATP + DTDP <-> ADP + DTTP in the cytosol. Nucleoside-diphosphate kinase (ATP:dTDP) (EC 2.7.4.6), encoded by WP_027973854.1.
- DTMP + H2O -> Phosphate + Thymidine in the cytosol. 5'-nucleotidase (dTMP) (EC 3.1.3.89), encoded by WP_027973064.1 or WP_027973304.1 or WP_027974577.1 or WP_037618115.1.
- ATP + Thymidine -> ADP + DTMP + H+ in the cytosol. Thymidine kinase (ATP:thymidine) (EC 2.7.1.21), encoded by WP_027972930.1.
- ATP + DUMP <-> ADP + DUDP in the cytosol. Uridylate kinase (dUMP) (EC 2.7.4.9), encoded by WP_027973477.1 or WP_027974434.1 or WP_027974442.1.
- ATP + DUDP <-> ADP + DUTP in the cytosol. Nucleoside-diphosphate kinase (ATP:dUDP) (EC 2.7.4.6), encoded by WP_027973854.1.
- DUTP + H2O -> DUMP + H+ + Diphosphate in the cytosol. DUTP diphosphatase (EC 3.6.1.23), encoded by WP_027973127.1.
- CTP + H2O -> CMP + H+ + Diphosphate in the cytosol. Nucleoside triphosphate pyrophosphorylase (ctp) (EC 3.6.1.8), encoded by WP_027973207.1.
- CTP + Reduced thioredoxin -> DCTP + H2O + Oxidized thioredoxin in the cytosol. Ribonucleoside triphosphate reductase  CTP (EC 1.17.4.2), encoded by WP_027972945.1 or WP_027974210.1 or WP_027974349.1.
- ATP + DAMP <-> ADP + DADP in the cytosol. Deoxyadenylate kinase (EC 2.7.4.3), encoded by WP_027973353.1 or WP_027974095.1.
- ATP + DADP <-> ADP + DATP in the cytosol. Nucleoside-diphosphate kinase (ATP:dADP) (EC 2.7.4.6), encoded by WP_027973854.1.
- DATP + H+ + H2O -> DITP + Ammonium in the cytosol. DATP amine hydrolysis (spontaneous), spontaneous (no gene).
- DITP + H2O -> DIMP + H+ + Diphosphate in the cytosol. Nucleoside triphosphate pyrophosphorylase (ditp) (EC 3.6.1.66), encoded by WP_027974493.1.
- DIMP + H2O -> Deoxyinosine + Phosphate in the cytosol. 5'-nucleotidase (dIMP), encoded by WP_037618115.1.
- GTP + H+ + H2O -> Ammonium + XTP in the cytosol. GTP amine hydrolysis (spontaneous), spontaneous (no gene).
- H2O + XTP -> H+ + Diphosphate + Xanthosine 5'-phosphate in the cytosol. Nucleoside triphosphate pyrophosphorylase (xtp) (EC 3.6.1.66), encoded by WP_027974493.1.
- ATP + GDP <-> ADP + GTP in the cytosol. Nucleoside-diphosphate kinase (ATP:GDP) (EC 2.7.4.6), encoded by WP_027973854.1.
- ATP + UDP <-> ADP + UTP in the cytosol. Nucleoside-diphosphate kinase (ATP:UDP) (EC 2.7.4.6), encoded by WP_027973854.1.
- Reduced thioredoxin + UTP -> DUTP + H2O + Oxidized thioredoxin in the cytosol. Ribonucleoside triphosphate reductase  UTP (EC 1.17.4.2), encoded by WP_027972945.1 or WP_027974210.1 or WP_027974349.1.
- ATP + H+ + Nicotinate D-ribonucleotide <-> Deamino-NAD+ + Diphosphate in the cytosol. Nicotinate-nucleotide adenylyltransferase (EC 2.7.7.18), encoded by WP_027973894.1.
- CMP + H2O -> Cytidine + Phosphate in the cytosol. 5'-nucleotidase (CMP) (EC 3.1.3.91), encoded by WP_027973064.1.
- Cytidine + H+ + H2O -> Ammonium + Uridine in the cytosol. Cytidine deaminase (EC 3.5.4.5), encoded by WP_083959896.1.
- ATP + Cytidine -> ADP + CMP + H+ in the cytosol. ATP:cytidine 5'-phosphotransferase (EC 2.7.1.48), encoded by WP_027974543.1.
- Cytidine + GTP -> CMP + GDP + H+ in the cytosol. Cytidine kinase (GTP) (EC 2.7.1.48), encoded by WP_027974543.1.
- DAMP + H2O -> Deoxyadenosine + Phosphate in the cytosol. 5'-nucleotidase (dAMP) (EC 3.1.3.89), encoded by WP_027973064.1 or WP_037618115.1.
- Deoxyadenosine + H+ + H2O -> Deoxyinosine + Ammonium in the cytosol. Deoxyadenosine deaminase (EC 3.5.4.4), encoded by WP_027973530.1.
- AMP + H2O -> Adenosine + Phosphate in the cytosol. 5'-nucleotidase (AMP) (EC 3.1.3.5), encoded by WP_027973064.1.
- Adenosine + H+ + H2O -> Inosine + Ammonium in the cytosol. Adenosine deaminase (EC 3.5.4.4), encoded by WP_027973530.1.
- Adenosine + ATP -> ADP + AMP + H+ in the cytosol. Adenosine kinase (EC 2.7.1.74), encoded by WP_027972913.1.
- GTP + H2O -> GDP + H+ + Phosphate in the cytosol. Nucleoside-triphosphatase (GTP) (EC 3.6.5.6), encoded by WP_027973137.1.
- GTP + H2O -> GMP + H+ + Diphosphate in the cytosol. Nucleoside triphosphate pyrophosphorylase (gtp) (EC 3.6.1.8), encoded by WP_027973042.1 or WP_027973207.1.
- ADP + Reduced thioredoxin -> DADP + H2O + Oxidized thioredoxin in the cytosol. Ribonucleoside-diphosphate reductase (ADP) (EC 1.17.4.1), encoded by WP_027974312.1.
- GDP + Reduced thioredoxin -> DGDP + H2O + Oxidized thioredoxin in the cytosol. Ribonucleoside-diphosphate reductase (GDP) (EC 1.17.4.1), encoded by WP_027974312.1 or (WP_027974568.1 and WP_037618950.1).
- ATP + DGMP <-> ADP + DGDP in the cytosol. Deoxyguanylate kinase (dGMP:ATP) (EC 2.7.4.8), encoded by WP_027973497.1.
- ATP + DGDP <-> ADP + DGTP in the cytosol. Nucleoside-diphosphate kinase (ATP:dGDP) (EC 2.7.4.6), encoded by WP_027973854.1.
- DGTP + H2O -> DGMP + H+ + Diphosphate in the cytosol. Nucleoside triphosphate pyrophosphorylase (dgtp) (EC 3.6.1.19), encoded by WP_027973042.1 or WP_027973207.1.
- DGMP + H2O -> Deoxyguanosine + Phosphate in the cytosol. 5'-nucleotidase (dGMP) (EC 3.1.3.89), encoded by WP_027973064.1 or WP_037618115.1.
- Reduced thioredoxin + UDP -> DUDP + H2O + Oxidized thioredoxin in the cytosol. Ribonucleoside-diphosphate reductase (UDP) (EC 1.17.4.1), encoded by WP_027974312.1.
- ATP + Reduced thioredoxin -> DATP + H2O + Oxidized thioredoxin in the cytosol. Ribonucleoside triphosphate reductase  ATP (EC 1.17.4.2), encoded by WP_027972945.1 or WP_027974210.1 or WP_027974349.1.
- GTP + Reduced thioredoxin -> DGTP + H2O + Oxidized thioredoxin in the cytosol. Ribonucleoside triphosphate reductase  GTP (EC 1.17.4.2), encoded by WP_027972945.1 or WP_027974210.1 or WP_027974349.1.

Subsystem: Nucleotide Salvage Pathway